One subsystem of EMBL GEMs Tenacibaculum holothuriorum S2 2, a genome-scale metabolic model of Tenacibaculum holothuriorum S2 2: 16 reactions and 10 genes.
The model file names no subsystems; reactions are grouped by the subsystem or pathway that their identifiers have in BiGG, VMH, KEGG or MetaCyc, so a group may be only a fragment of its pathway.

- L-Lysine + O2 -> CO2 + H+ + H2O + 5-Aminopentanamide in the cytosol. Lysine oxygenase (EC 1.13.12.2), no gene assigned.
- H2O + 5-Aminopentanamide -> 5-Aminopentanoate + Ammonia in the cytosol. APENTAMAH (EC 3.5.1.30), encoded by WP_086031342.1.
- 2-Oxoglutarate + 5-Aminopentanoate <-> L-Glutamate + 5-Oxopentanoate in the cytosol. 5-aminopentanoate:2-oxoglutarate aminotransferase (EC 2.6.1.48), no gene assigned.
- L-Glutamate + 2 Oxoadipate <-> 2-Oxoglutarate + L 2 Aminoadipate in the cytosol. 2 aminoadipate transaminase (EC 2.6.1.39), no gene assigned.
- H2O + NAD+ + 5-Oxopentanoate -> 2 H+ + NADH + Glutarate in the cytosol. Glutarate-semialdehyde:NAD+ oxidoreductase (EC 1.2.1.20), encoded by WP_086030976.1 or WP_086030996.1 or WP_086031012.1 or WP_086031585.1.
- ATP + CoA + Glutarate -> ADP + Phosphate + Glutaryl-CoA in the cytosol. Glutaryl-CoA synthetase (EC 6.2.1.6), encoded by WP_086029037.1.
- FAD + H+ + Glutaryl-CoA -> Crotonoyl-CoA + CO2 + FADH2 in the cytosol. Glutaryl-CoA dehydrogenase (citosol) (EC 1.3.99.7), encoded by WP_086031458.1.
- L-Lysine <-> D-Lysine in the cytosol. Lysine racemase (EC 5.1.1.9), no gene assigned.
- Pyruvate + D-Lysine <-> D-Alanine + 6-Amino-2-oxohexanoate in the cytosol. D Lysinepyruvate aminotransferase, no gene assigned.
- 6-Amino-2-oxohexanoate <-> H2O + Delta1-Piperideine-2-carboxylate in the cytosol. PPD2CSPp spontaneous cyclization reaction, no gene assigned.
- H+ + NADPH + Delta1-Piperideine-2-carboxylate -> NADP+ + L-Pipecolate in the cytosol. L PipecolateNADP 2 oxidoreductase (EC 1.5.1.21), no gene assigned.
- O2 + L-Pipecolate -> H+ + Hydrogen peroxide + 2,3,4,5-Tetrahydropyridine-2-carboxylate in the cytosol. L Pipecolateoxygen 1 6 oxidoreductase (EC 1.5.3.7), no gene assigned.
- H+ + H2O + 2,3,4,5-Tetrahydropyridine-2-carboxylate <-> L 2 Aminoadipate 6 semialdehyde in the cytosol. AAPSAS (EC 1.2.1.31, 1.4.1.18), no gene assigned.
- H2O + NAD+ + L 2 Aminoadipate 6 semialdehyde -> 2 H+ + NADH + L 2 Aminoadipate in the cytosol. L-aminoadipate-semialdehyde dehydrogenase (NADH) (EC 1.2.1.31), encoded by WP_086029808.1.
- H+ + 2 Oxoadipate + Lipoamide -> CO2 + S-Glutaryldihydrolipoamide in the cytosol. 2 Oxoadipatelipoamde 2 oxidoreductase decarboxylating and acceptor succinylating (EC 1.2.4.2), encoded by WP_086029494.1.
- CoA + S-Glutaryldihydrolipoamide -> Dihydrolipoamide + Glutaryl-CoA in the cytosol. Glutaryl CoAdihydrolipoamide S succinyltransferase (EC 2.3.1.61), encoded by WP_086029495.1.

Subsystem: Lysine metabolism